Clusters of the STRING functional association network
Organism: Gossypium raimondii

Signal peptidase, peptidase S26 , and Methyltransferase domain: A0A0D2N4D7, A0A0D2QB94, A0A0D2U4C0, A0A0D2U717, A0A0D2UTI1
Ceramidase activity, and Pathogenesis-related protein Bet v 1 family: A0A0D2N8G8, A0A0D2NWR0, A0A0D2RRU7, A0A0D2UDI8, A0A0D2V4U9
Mostly uncharacterized, incl. Epidermal cell fate specification, and Inositol 5-phosphatase: A0A0D2MIR2, bHLH062D, A0A0D2PP18, A0A0D2PPI0, A0A0D2PWL9, A0A0D2Q2D9, A0A0D2Q7C6, A0A0D2Q828, A0A0D2Q8U3, A0A0D2Q9X7, A0A0D2QJU9, bHLH123D, A0A0D2QR36, A0A0D2QVP4, A0A0D2QZ93, A0A0D2R9A1, A0A0D2RA55, A0A0D2RE34, A0A0D2S3Q2, A0A0D2S7R6, A0A0D2S8T6, A0A0D2S9W0, A0A0D2SIE9, A0A0D2SKU4, A0A0D2SKY3, A0A0D2SMK8, A0A0D2SN55, A0A0D2T1X4, A0A0D2T6G0, bHLH110D, A0A0D2UY55, A0A0D2V2L3, A0A0D2VAJ1, A0A0D2VFE0, A0A0D2VH71, A0A0D2VU68
Mostly uncharacterized, incl. Inositol 5-phosphatase, and Transcription factor bHLH92/bHLH041-like: A0A0D2MIR2, A0A0D2PPI0, A0A0D2Q2D9, A0A0D2Q7C6, A0A0D2Q828, A0A0D2Q8U3, A0A0D2Q9X7, A0A0D2QJU9, A0A0D2QVP4, A0A0D2QZ93, A0A0D2R9A1, A0A0D2RA55, A0A0D2S8T6, A0A0D2S9W0, A0A0D2SKU4, A0A0D2SKY3, A0A0D2SN55, A0A0D2T1X4, A0A0D2UY55, A0A0D2VU68
Mixed, incl. Inositol 5-phosphatase, and Transcription factor bHLH92/bHLH041-like: A0A0D2MIR2, A0A0D2PPI0, A0A0D2Q828, A0A0D2Q8U3, A0A0D2Q9X7, A0A0D2QJU9, A0A0D2QVP4, A0A0D2QZ93, A0A0D2R9A1, A0A0D2S9W0, A0A0D2SKU4, A0A0D2SKY3, A0A0D2T1X4, A0A0D2UY55, A0A0D2VU68
Mixed, incl. Uncharacterised conserved protein UCP031279, and Myosin-binding protein: A0A0D2MIR2, A0A0D2Q828, A0A0D2Q8U3, A0A0D2QVP4, A0A0D2SKY3, A0A0D2T1X4, A0A0D2UY55
Inositol 5-phosphatase, and Phosphatidic acid biosynthetic process: A0A0D2PPI0, A0A0D2Q9X7, A0A0D2QJU9, A0A0D2S9W0, A0A0D2SKU4
Mixed, incl. Isopentenyl diphosphate biosynthetic process, methylerythritol 4-phosphate pathway, and Casparian strip membrane protein/CASP-like protein: A0A0D2Q2D9, A0A0D2Q7C6, A0A0D2RA55, A0A0D2S8T6, A0A0D2SN55
Mixed, incl. Epidermal cell fate specification, and Serine/threonine phosphatases, family 2C, catalytic domain: bHLH062D, A0A0D2PP18, bHLH123D, A0A0D2QR36, A0A0D2RE34, A0A0D2S3Q2, A0A0D2SIE9, A0A0D2T6G0, bHLH110D, A0A0D2V2L3, A0A0D2VH71
Mixed, incl. Epidermal cell fate specification, and Serine/threonine phosphatases, family 2C, catalytic domain: bHLH062D, bHLH123D, A0A0D2QR36, A0A0D2S3Q2, A0A0D2SIE9, A0A0D2VH71
Mostly uncharacterized, incl. Transcription factor BHLH95-like, and Oleosin: A0A0D2LWJ7, A0A0D2MJZ2, A0A0D2NCT1, MLO-4, A0A0D2P7K8, MLO-6, A0A0D2QKZ0, A0A0D2QN89, A0A0D2R023, A0A0D2R5G8, A0A0D2RRN2, A0A0D2S043, A0A0D2S2G2, A0A0D2S4T0, A0A0D2S6D0, A0A0D2SGZ9, A0A0D2SSX0, A0A0D2SV45, A0A0D2V3P0, A0A0D2V5X9, A0A0D2VAJ0, A0A0D2W2H5, A0A0D2W388
Mixed, incl. Transcription factor BHLH95-like, and Oleosin: A0A0D2MJZ2, A0A0D2NCT1, A0A0D2P7K8, A0A0D2QKZ0, A0A0D2QN89, A0A0D2R023, A0A0D2R5G8, A0A0D2RRN2, A0A0D2S043, A0A0D2S2G2, A0A0D2S4T0, A0A0D2SGZ9, A0A0D2SSX0, A0A0D2SV45, A0A0D2V5X9, A0A0D2VAJ0, A0A0D2W2H5, A0A0D2W388
Mixed, incl. Oleosin, and Transcription factor BHLH95-like: A0A0D2P7K8, A0A0D2QKZ0, A0A0D2QN89, A0A0D2R023, A0A0D2R5G8, A0A0D2RRN2, A0A0D2S043, A0A0D2S2G2, A0A0D2S4T0, A0A0D2SSX0, A0A0D2V5X9, A0A0D2W2H5
Oleosin, and Flowering: A0A0D2P7K8, A0A0D2QN89, A0A0D2R023, A0A0D2S4T0, A0A0D2SSX0
Calmodulin-binding, and Hydroxycinnamoyltransferase activity: A0A0D2LWJ7, MLO-4, MLO-6, A0A0D2S6D0, A0A0D2V3P0
Mixed, incl. Early endosome, and Kinesin complex: A0A0D2LWI3, A0A0D2N3W4, A0A0D2N604, A0A0D2NG82, A0A0D2NH80, A0A0D2NPK9, A0A0D2NUA0, A0A0D2PXC9, A0A0D2Q1G8, A0A0D2QB73, A0A0D2QDW6, A0A0D2QJK9, A0A0D2QPU7, A0A0D2R7T0, A0A0D2RG60, A0A0D2S6J1, A0A0D2S7N5, A0A0D2SAH9, A0A0D2TQ63, A0A0D2TRI5, A0A0D2U3N3, A0A0D2U5A8, A0A0D2UE17, A0A0D2UKG6, A0A0D2V1D3, A0A0D2V876
Mostly uncharacterized, incl. Kinesin complex, and snRNA transcription: A0A0D2LWI3, A0A0D2N3W4, A0A0D2N604, A0A0D2NG82, A0A0D2NH80, A0A0D2NPK9, A0A0D2NUA0, A0A0D2PXC9, A0A0D2Q1G8, A0A0D2QB73, A0A0D2R7T0, A0A0D2RG60, A0A0D2S6J1, A0A0D2S7N5, A0A0D2TQ63, A0A0D2TRI5, A0A0D2U3N3, A0A0D2UE17, A0A0D2UKG6, A0A0D2V1D3, A0A0D2V876
Mixed, incl. snRNA transcription, and Kinesin complex: A0A0D2N3W4, A0A0D2NG82, A0A0D2NPK9, A0A0D2NUA0, A0A0D2QB73, A0A0D2RG60, A0A0D2S6J1, A0A0D2S7N5, A0A0D2TQ63, A0A0D2U3N3, A0A0D2UE17, A0A0D2V1D3
Mixed, incl. Kinesin complex, and Root hair elongation: A0A0D2NG82, A0A0D2QB73, A0A0D2RG60, A0A0D2S6J1, A0A0D2U3N3
Mixed, incl. Ubiquitin homologues, and Late embryogenesis abundant protein: A0A0D2LWI3, A0A0D2N604, A0A0D2NH80, A0A0D2PXC9, A0A0D2Q1G8, A0A0D2V876
Plant specific mitochondrial import receptor subunit TOM20, and Magnesium transporter NIPA: A0A0D2QDW6, A0A0D2QJK9, A0A0D2QPU7, A0A0D2SAH9, A0A0D2U5A8
Mostly uncharacterized, incl. Domain of unknown function DUF4005, and E3 ubiquitin-protein ligase BOI-like: A0A0D2M3M6, A0A0D2MTY6, A0A0D2N2S2, A0A0D2NKZ6, A0A0D2NVB2, A0A0D2P196, A0A0D2P2C4, A0A0D2P8Q4, A0A0D2P9I4, A0A0D2PI63, A0A0D2PKE9, A0A0D2PVB2, A0A0D2PXI0, A0A0D2Q096, A0A0D2Q2T7, A0A0D2Q495, A0A0D2QB21, A0A0D2QGH3, A0A0D2QK29, A0A0D2QMW2, A0A0D2QP68, A0A0D2QQ27, A0A0D2QQC2, A0A0D2QY09, A0A0D2R4K8, A0A0D2RG35, A0A0D2RG92, A0A0D2RGS1, A0A0D2RJX6, A0A0D2RTI9, A0A0D2RXD2, A0A0D2S040, A0A0D2S2D0, A0A0D2S6Y9, A0A0D2SKR1, A0A0D2SR03, A0A0D2SVR8, A0A0D2SW69, A0A0D2T2C3, A0A0D2T7J7, A0A0D2TAV9, A0A0D2TEK5, A0A0D2TIX4, A0A0D2TKD8, A0A0D2TM33, A0A0D2TP45, A0A0D2U4U6, A0A0D2UDY8, A0A0D2UEW6, A0A0D2UG51, A0A0D2UGS8, A0A0D2UUE6, A0A0D2UZD9, A0A0D2V2B5, A0A0D2V6I9, A0A0D2VL40, A0A0D2W3Q0, A0A0D2W609, A0A0D2W7B3
Mostly uncharacterized, incl. E3 ubiquitin-protein ligase BOI-like, and Domain of unknown function DUF4005: A0A0D2M3M6, A0A0D2NKZ6, A0A0D2NVB2, A0A0D2P9I4, A0A0D2PI63, A0A0D2PKE9, A0A0D2Q096, A0A0D2Q2T7, A0A0D2QGH3, A0A0D2QK29, A0A0D2QP68, A0A0D2QQ27, A0A0D2R4K8, A0A0D2RG35, A0A0D2RG92, A0A0D2RJX6, A0A0D2RXD2, A0A0D2S040, A0A0D2T7J7, A0A0D2TEK5, A0A0D2TIX4, A0A0D2TKD8, A0A0D2TP45, A0A0D2U4U6, A0A0D2UDY8, A0A0D2UGS8, A0A0D2UUE6, A0A0D2UZD9, A0A0D2V6I9, A0A0D2W3Q0, A0A0D2W609
Mostly uncharacterized, incl. E3 ubiquitin-protein ligase BOI-like, and Bacterial extracellular solute-binding proteins, family 3: A0A0D2NKZ6, A0A0D2NVB2, A0A0D2PI63, A0A0D2PKE9, A0A0D2QGH3, A0A0D2QK29, A0A0D2QQ27, A0A0D2R4K8, A0A0D2RG35, A0A0D2RG92, A0A0D2RJX6, A0A0D2S040, A0A0D2TEK5, A0A0D2TIX4, A0A0D2TP45, A0A0D2UDY8, A0A0D2UGS8, A0A0D2UZD9, A0A0D2W3Q0, A0A0D2W609
Mixed, incl. E3 ubiquitin-protein ligase BOI-like, and Protein of unknown function (DUF1639): A0A0D2NKZ6, A0A0D2NVB2, A0A0D2QGH3, A0A0D2QK29, A0A0D2QQ27, A0A0D2R4K8, A0A0D2RG35, A0A0D2RJX6, A0A0D2TP45, A0A0D2UDY8, A0A0D2UGS8, A0A0D2UZD9, A0A0D2W3Q0, A0A0D2W609
Mixed, incl. Protein of unknown function (DUF1639), and E3 ubiquitin-protein ligase BOI-like: A0A0D2NKZ6, A0A0D2QGH3, A0A0D2QQ27, A0A0D2RG35, A0A0D2TP45
Mixed, incl. Domain in FBox and BRCT domain containing plant proteins, and Ino80 complex: A0A0D2NVB2, A0A0D2QK29, A0A0D2R4K8, A0A0D2UGS8, A0A0D2W3Q0
Mixed, incl. Regulation of shoot apical meristem development, and Transcriptional repressor, ovate: A0A0D2PI63, A0A0D2PKE9, A0A0D2S040, A0A0D2TEK5, A0A0D2TIX4
EMC complex: A0A0D2N285, A0A0D2N8N3, A0A0D2NMI5, A0A0D2PG19, A0A0D2Q167, A0A0D2QVL7, A0A0D2SR82, A0A0D2SZ51, A0A0D2U0J3, A0A0D2UHA8, A0A0D2V2F1, A0A0D2V8H9, A0A0D2V8W5, A0A0D2VEM2, A0A0D2VH03, A0A0D2VPH7
Protein WVD2-like 7, and Domain of unknown function DUF4005: A0A0D2M3M6, A0A0D2RXD2, A0A0D2T7J7, A0A0D2UUE6, A0A0D2V6I9
Mostly uncharacterized, incl. Myosin-binding protein, and AT-hook motif nuclear-localized protein: A0A0D2MTY6, A0A0D2N2S2, A0A0D2P196, A0A0D2P2C4, A0A0D2P8Q4, A0A0D2PVB2, A0A0D2PXI0, A0A0D2Q495, A0A0D2QB21, A0A0D2QMW2, A0A0D2QQC2, A0A0D2QY09, A0A0D2RGS1, A0A0D2RTI9, A0A0D2S2D0, A0A0D2S6Y9, A0A0D2SKR1, A0A0D2SR03, A0A0D2SVR8, A0A0D2SW69, A0A0D2T2C3, A0A0D2TAV9, A0A0D2TM33, A0A0D2UEW6, A0A0D2UG51, A0A0D2V2B5, A0A0D2VL40, A0A0D2W7B3
Mostly uncharacterized, incl. Myosin-binding protein, and AT-hook motif nuclear-localized protein: A0A0D2MTY6, A0A0D2P196, A0A0D2P2C4, A0A0D2P8Q4, A0A0D2PVB2, A0A0D2PXI0, A0A0D2Q495, A0A0D2QB21, A0A0D2QQC2, A0A0D2QY09, A0A0D2RGS1, A0A0D2RTI9, A0A0D2S6Y9, A0A0D2SKR1, A0A0D2SVR8, A0A0D2SW69, A0A0D2T2C3, A0A0D2TAV9, A0A0D2TM33, A0A0D2UEW6, A0A0D2W7B3
Mixed, incl. AT-hook motif nuclear-localized protein, and Bromodomain, conserved site: A0A0D2P2C4, A0A0D2P8Q4, A0A0D2PVB2, A0A0D2Q495, A0A0D2QQC2, A0A0D2QY09, A0A0D2RGS1, A0A0D2S6Y9, A0A0D2SKR1, A0A0D2SVR8, A0A0D2T2C3, A0A0D2TAV9, A0A0D2W7B3
Mixed, incl. Bromodomain, conserved site, and Myosin-binding protein: A0A0D2P2C4, A0A0D2Q495, A0A0D2QY09, A0A0D2T2C3, A0A0D2W7B3
EMC complex: A0A0D2PG19, A0A0D2UHA8, A0A0D2V2F1, A0A0D2V8H9, A0A0D2VPH7
Mixed, incl. Meprin and TRAF homology, and Seed dormancy control: A0A0D2P8Q4, A0A0D2QQC2, A0A0D2RGS1, A0A0D2S6Y9, A0A0D2TAV9
Mixed, incl. Response to L-ascorbic acid, and Myosin-binding protein: A0A0D2MTY6, A0A0D2PXI0, A0A0D2QB21, A0A0D2RTI9, A0A0D2UEW6
DNA binding domain, and EamA domain: A0A0D2N2S2, A0A0D2QMW2, A0A0D2SR03, A0A0D2V2B5, A0A0D2VL40
Mixed, incl. Non-specific lipid-transfer protein-like, and Protein of unknown function DUF1442: A0A0D2MKI3, A0A0D2PRW4, A0A0D2RRY1, A0A0D2TAP5, A0A0D2UD71
Mixed, incl. S-locus receptor kinase, C-terminal, and Domain of unknown function DUF1664: A0A0D2M672, A0A0D2NJF9, A0A0D2NPI4, A0A0D2NWH6, A0A0D2PJV1, A0A0D2Q9E3, A0A0D2QDC5, A0A0D2QJF1, A0A0D2QNQ7, A0A0D2R0R7, A0A0D2R2H5, A0A0D2R383, A0A0D2RMM9, A0A0D2RZX7, A0A0D2SBQ8, A0A0D2TAV0, A0A0D2TBU3, A0A0D2TSK8, A0A0D2U1F5, A0A0D2UF05, A0A0D2UGZ9, A0A0D2UMW3, A0A0D2UNZ7, A0A0D2V7W1, A0A0D2VAL8, A0A0D2VF62
